Organism: Mus musculus (translated from human by orthology)
Evidence: text mining, prediction, high-throughput screens or automatic expansion of pathway diagrams; not curated as such by hand

Text-mined or predicted regulation:
1. Transcription factors without a cited paper, each regulates transcription of [this gene product]: Cebpa, Ctcf, Egr1, Esr1, Ets1, Fos, Foxa1, Foxp1, Gata2, Prdm14, Stat1 [PAZAR, DoRothEA confidence D]; Clock, E2f5 [ReMap, DoRothEA confidence D]; Mitf [PAZAR, ReMap, DoRothEA confidence B]

Target: Crtac1
Identifier: Q8R555
Protein name: Cartilage acidic protein 1